NAD(+) biosynthesis in Corticimicrobacter populi

Class: Cofactor biosynthesis. Proteins placed by automatic annotation (unreviewed entries).

Sub-pathway: nicotinate D-ribonucleotide from nicotinate
Step 1 of 1: nicotinate phosphoribosyltransferase (EC 6.3.4.21). Genes: pncB (DD235_03430, A0A2V1K1V6)
  5-phospho-alpha-D-ribose 1-diphosphate + nicotinate + ATP + H2O = nicotinate beta-D-ribonucleotide + ADP + phosphate + diphosphate [RHEA:36163]

Sub-pathway: deamido-NAD(+) from nicotinate D-ribonucleotide
Step 1 of 1: nicotinate-nucleotide adenylyltransferase (EC 2.7.7.18). Genes: nadD (DD235_08880, A0A2V1JXA1)
  nicotinate beta-D-ribonucleotide + ATP + H(+) = deamido-NAD(+) + diphosphate [RHEA:22860]

Sub-pathway: NAD(+) from deamido-NAD(+) (L-Gln route)
Step 1 of 1: NAD(+) synthase (glutamine-hydrolyzing) (EC 6.3.5.1). Genes: nadE (DD235_03930, A0A2V1K4Z1)
  deamido-NAD(+) + L-glutamine + ATP + H2O = L-glutamate + AMP + diphosphate + NAD(+) + H(+) [RHEA:24384]

Not placed at a step:
Other members. Genes: DD235_00160 (A0A2V1K070)
